# Carbohydrate metabolism > oligosaccharide metabolism > stachyose synthase

Organism: Amborella trichopoda
Source: MapMan bin assignment (PLAZA 5.0)

Genes assigned to this bin (2):
- ATR0693G025
- ATR0693G178

Identifier: 3.4.3
Parent bin: Carbohydrate metabolism > oligosaccharide metabolism
